CO2 fixation into oxaloacetate (anaplerotic)

Organism: Zea mays CML333
Source: MaizeGDB_E2P2_CML333 E2P2 pathway table (computationally predicted pathway/genome database)

Reactions in order:
1. CO2 + H2O <=> hydrogen carbonate + H+ (EC 4.2.1.1; RXN0-5224)
   enzyme: carbonic anhydrase, encoded by Zm00026ab037360, Zm00026ab037370, Zm00026ab083920, Zm00026ab093050, Zm00026ab100340, Zm00026ab101020, Zm00026ab159780, Zm00026ab159800, Zm00026ab177960, Zm00026ab199070, Zm00026ab319270, Zm00026ab390960
2. phosphoenolpyruvate + hydrogen carbonate => phosphate + oxaloacetate (EC 4.1.1.31; PEPCARBOX-RXN)
   enzyme: phosphoenolpyruvate carboxylase, encoded by Zm00026ab126750, Zm00026ab206870, Zm00026ab241260, Zm00026ab249370, Zm00026ab313110, Zm00026ab356370, Zm00026ab373430, Zm00026ab386200

Genes (20): Zm00026ab037360, Zm00026ab037370, Zm00026ab083920, Zm00026ab093050, Zm00026ab100340, Zm00026ab101020, Zm00026ab159780, Zm00026ab159800, Zm00026ab177960, Zm00026ab199070, Zm00026ab319270, Zm00026ab390960, Zm00026ab126750, Zm00026ab206870, Zm00026ab241260, Zm00026ab249370, Zm00026ab313110, Zm00026ab356370, Zm00026ab373430, Zm00026ab386200

Identifier: PWYQT-4429
Synonyms: CO2 fixation into oxaloacetic acid (anaplerotic)
Pathway class: CO2 Fixation
Evidence in the reference record: experimental
References: PMID 12913167

Summary (from the reference record of this pathway):
This anapleurotic pathway replenishes the intermediates of the TCA cycle II (plants and fungi). Whereas in the leaves of C4 and CAM plants, the phosphoenolpyruvate carboxylase catalyzes the primary fixation of atmospheric CO2, in most non-photosynthetic tissues and in the leaves of C3 plants, it is the major anapleurotic enzyme for the replenishement of intermediates of the TCA cycle via oxaloacetate. A number of genes have been identified in Arabidopsis thaliana that are predicted to encore phosphoenolpyruvate carboxylases [PMID 16283377]. However, to date, none of their gene products have been confirmed to catalyze the predicted activity.
